Viral life cycle - HIV-1 - Sphingomonas abietis
KEGG pathway sabi03250
Organism: Sphingomonas abietis (Prokaryotes > Bacteria > Alphaproteobacteria > Sphingomonas)
Projected from a reference pathway through KEGG orthologs, so not all of it need apply to this organism.
Class: Genetic Information Processing > Information processing in viruses

[Genes]
- PBT88_11700: peptidylprolyl isomerase [K03767; EC 5.2.1.8]
- PBT88_15090: peptidylprolyl isomerase [K03767; EC 5.2.1.8]
